Shoot (tiller) formation and regulation of tiller angle

Organism: Echinochloa crus-galli
Source: Plant Reactome R-ECG-9924451; GO: gravitropism (GO:0009630)

Inferred computationally, by protein orthology, from the curated rice pathway; names of forms and residue numbers follow that pathway's proteins.

Parent pathway: Shoot gravitropism: development, growth, and architecture of shoot in response to gravity

Steps (the source gives no order; links and order are inferred where one step's product is used by another):

Step 1. LAZY1-BRXL complex formation
Reaction: Homologues of LAZY1 + OsBRXL1/4 -> LAZY1-BRXL1/4
Compartment: plasma membrane
Where:
  Homologues of LAZY1 = any of LAZY1 (scaffold438.7), LAZY1 (scaffold349.19), LAZY1 (scaffold91.75)
  OsBRXL1/4 = any of Homologues of OsBRXL1, Homologues of OsBRXL4
  Homologues of OsBRXL1 = any of OsBRXL1 (scaffold279.123), OsBRXL1 (scaffold2.993), OsBRXL1 (scaffold122.98)
  Homologues of OsBRXL4 = any of OsBRXL4 (scaffold199.197), OsBRXL4 (scaffold171.347), OsBRXL4 (scaffold136.217)
  LAZY1-BRXL1/4 = complex of Homologues of LAZY1, OsBRXL1/4
Followed by: step 2

Step 2. Localization of LAZY1 in the nucleus
Reaction: LAZY1-BRXL1/4 [plasma membrane] -> Homologues of LAZY1 [nucleoplasm] + OsBRXL1/4 [cytosol]

Step 3. Transcription of HSFA2D
Outputs: Homologues of HSFA2D
Compartment: nucleoplasm
Where:
  Homologues of HSFA2D = any of HSFA2D (scaffold157.324), HSFA2D (scaffold42.6)
Followed by: step 4

Step 4. Expression of LAZY 1
Outputs: Homologues of LAZY1
Compartment: nucleoplasm
Positive regulators: Homologues of HSFA2D

Step 5. Expression of TIG1
Outputs: scaffold136.64
Compartment: nucleoplasm
Followed by: step 6

Step 6. Expression of OsEXPA5
Outputs: Homologues of EXPB5
Compartment: basolateral plasma membrane
Positive regulators: scaffold136.64 [nucleoplasm]
Where:
  Homologues of EXPB5 = any of EXPB5 (scaffold94.37), EXPB5 (scaffold231.221)

Step 7. Transcription of LIC
Outputs: Homologues of OsLIC
Compartment: nucleoplasm
Where:
  Homologues of OsLIC = any of scaffold225.190, scaffold9.667, scaffold60.188
Follows, from another pathway: Phospho BZR/BES is dephosphorylated (in Brassinosteroid signaling)

Step 8. transcription of OsG1
Outputs: Homologues of OsGI
Compartment: nucleoplasm
Where:
  Homologues of OsGI = any of scaffold4.28, scaffold63.213, scaffold36.388

Step 9. Transcription of WOX6
Outputs: Homologues of WOX6
Compartment: nucleoplasm
Inhibitors (-): OsHOX1-OsHOX28
Where:
  Homologues of WOX6 = any of WOX6 (scaffold22.436), WOX6 (scaffold74.242)
  OsHOX1-OsHOX28 = complex of Ghost homologue of OsHOX1, Homologues of OsHOX28
  Homologues of OsHOX28 = any of OsHOX28 (scaffold34.596), OsHOX28 (scaffold10.145), OsHOX28 (scaffold398.41)

Participating genes (25): scaffold10.145, scaffold122.98, scaffold136.217, scaffold136.64, scaffold157.324, scaffold171.347, scaffold199.197, scaffold2.993, scaffold22.436, scaffold225.190, scaffold231.221, scaffold279.123, scaffold34.596, scaffold349.19, scaffold36.388, scaffold398.41, scaffold4.28, scaffold42.6, scaffold438.7, scaffold60.188, scaffold63.213, scaffold74.242, scaffold9.667, scaffold91.75, scaffold94.37